Organism: Asparagus officinalis
Source: MapMan bin assignment (PLAZA 5.0)

Genes assigned to this bin (6):
evm.TU.AsparagusV1_02.1234.V1.1, evm.TU.AsparagusV1_03.1666.V1.1, evm.TU.AsparagusV1_03.1755.V1.1, evm.TU.AsparagusV1_07.3551.V1.1, evm.TU.AsparagusV1_07.776.V1.1, evm.TU.AsparagusV1_08.2946.V1.1

MapMan bin: Vesicle trafficking > ER export trafficking > protein cargo receptor activities > P24 GPI-anchor protein cargo receptor complex > component p24-delta
Identifier: 22.1.2.1.2
Parent bin: Vesicle trafficking > ER export trafficking > protein cargo receptor activities > P24 GPI-anchor protein cargo receptor complex
